Pathway: Terpenoid backbone biosynthesis - Mycolicibacterium senegalense
KEGG pathway msen00900
Organism: Mycolicibacterium senegalense (Prokaryotes > Bacteria > Actinomycetota > Mycolicibacterium)
Genes are placed on KEGG's reference pathway by orthology. The organism may not use every step.
Class: Metabolism > Metabolism of terpenoids and polyketides

[C5 isoprenoid biosynthesis, non-mevalonate pathway (module M00096, partly present)]
Step 1: D-Glyceraldehyde 3-phosphate + Pyruvate <=> 1-Deoxy-D-xylulose 5-phosphate. Pyruvate + D-Glyceraldehyde 3-phosphate <=> 1-Deoxy-D-xylulose 5-phosphate + CO2 (R05636, EC 2.2.1.7). Catalysed by 1-deoxy-D-xylulose-5-phosphate synthase: dxs (K3U95_16745).
Step 2: 1-Deoxy-D-xylulose 5-phosphate => 2-C-Methyl-D-erythritol 4-phosphate. 2-C-Methyl-D-erythritol 4-phosphate + NADP+ <=> 1-Deoxy-D-xylulose 5-phosphate + NADPH + H+ (R05688, EC 1.1.1.267). Catalysed by 1-deoxy-D-xylulose-5-phosphate reductoisomerase: dxr (K3U95_17660).
Step 3: 2-C-Methyl-D-erythritol 4-phosphate => 4-(Cytidine 5'-diphospho)-2-C-methyl-D-erythritol. 2-C-Methyl-D-erythritol 4-phosphate + CTP <=> 4-(Cytidine 5'-diphospho)-2-C-methyl-D-erythritol + Diphosphate (R05633, EC 2.7.7.60). Catalysed by 2-C-methyl-D-erythritol 4-phosphate cytidylyltransferase: ispD (K3U95_25865).
Step 4: 4-(Cytidine 5'-diphospho)-2-C-methyl-D-erythritol => 2-Phospho-4-(cytidine 5'-diphospho)-2-C-methyl-D-erythritol. 4-(Cytidine 5'-diphospho)-2-C-methyl-D-erythritol + ATP <=> 2-Phospho-4-(cytidine 5'-diphospho)-2-C-methyl-D-erythritol + ADP (R05634, EC 2.7.1.148). Catalysed by 4-diphosphocytidyl-2-C-methyl-D-erythritol kinase: K3U95_22665.
Step 5: 2-Phospho-4-(cytidine 5'-diphospho)-2-C-methyl-D-erythritol => 2-C-Methyl-D-erythritol 2,4-cyclodiphosphate. 2-Phospho-4-(cytidine 5'-diphospho)-2-C-methyl-D-erythritol <=> 2-C-Methyl-D-erythritol 2,4-cyclodiphosphate + CMP (R05637, EC 4.6.1.12). Catalysed by 2-C-methyl-D-erythritol 2,4-cyclodiphosphate synthase: ispF (K3U95_25860).
Step 6: 2-C-Methyl-D-erythritol 2,4-cyclodiphosphate => 1-Hydroxy-2-methyl-2-butenyl 4-diphosphate. 2-C-Methyl-D-erythritol 2,4-cyclodiphosphate + 2 Reduced ferredoxin <=> 1-Hydroxy-2-methyl-2-butenyl 4-diphosphate + H2O + 2 Oxidized ferredoxin (R08689, EC 1.17.7.1). Catalysed by (E)-4-hydroxy-3-methylbut-2-enyl-diphosphate synthase: ispG (K3U95_17650). Alternatively: 1-Hydroxy-2-methyl-2-butenyl 4-diphosphate + H2O + Oxidized flavodoxin <=> 2-C-Methyl-D-erythritol 2,4-cyclodiphosphate + Reduced flavodoxin (R10859, EC 1.17.7.3). Catalysed by (E)-4-hydroxy-3-methylbut-2-enyl-diphosphate synthase: ispG.
Step 7: 1-Hydroxy-2-methyl-2-butenyl 4-diphosphate => Isopentenyl diphosphate. 1-Hydroxy-2-methyl-2-butenyl 4-diphosphate + 2 Reduced ferredoxin + 2 H+ <=> Isopentenyl diphosphate + 2 Oxidized ferredoxin + H2O (R05884, EC 1.17.7.4). Catalysed by 4-hydroxy-3-methylbut-2-en-1-yl diphosphate reductase: K3U95_21770.
Step 8: Isopentenyl diphosphate <=> Dimethylallyl diphosphate. Reaction R01123. No gene is listed for this step.

[C10-C20 isoprenoid biosynthesis, bacteria (module M00364, partly present)]
Step 1: Dimethylallyl diphosphate + Isopentenyl diphosphate => Geranyl diphosphate. Dimethylallyl diphosphate + Isopentenyl diphosphate <=> Diphosphate + Geranyl diphosphate (R01658, EC 2.5.1.1). Catalysed by geranylgeranyl diphosphate synthase, type I: K3U95_15480; geranylgeranyl diphosphate synthase, type II: K3U95_18655.
Step 2: Geranyl diphosphate + Isopentenyl diphosphate => trans,trans-Farnesyl diphosphate. Geranyl diphosphate + Isopentenyl diphosphate <=> Diphosphate + trans,trans-Farnesyl diphosphate (R02003, EC 2.5.1.10). Catalysed by geranylgeranyl diphosphate synthase, type I: K3U95_15480; geranylgeranyl diphosphate synthase, type II: K3U95_18655.
Step 3: trans,trans-Farnesyl diphosphate + Isopentenyl diphosphate => Geranylgeranyl diphosphate. trans,trans-Farnesyl diphosphate + Isopentenyl diphosphate <=> Diphosphate + Geranylgeranyl diphosphate (R02061, EC 2.5.1.29). Catalysed by geranylgeranyl diphosphate synthase, type I: K3U95_15480; geranylgeranyl diphosphate synthase, type II: K3U95_18655.

[Further reactions]
  Acetyl-CoA <=> Acetoacetyl-CoA. 2 Acetyl-CoA <=> CoA + Acetoacetyl-CoA (R00238, EC 2.3.1.9). Catalysed by acetyl-CoA C-acetyltransferase: K3U95_08680, K3U95_13865, K3U95_19175, K3U95_19240, K3U95_22060, K3U95_23085, K3U95_24115, K3U95_25025, K3U95_25230, K3U95_25315, K3U95_01555.
  Geranyl diphosphate + Isopentenyl diphosphate => 2-cis,6-trans-Farnesyl diphosphate. Geranyl diphosphate + Isopentenyl diphosphate <=> 2-cis,6-trans-Farnesyl diphosphate + Diphosphate (R08528, EC 2.5.1.68). Catalysed by short-chain Z-isoprenyl diphosphate synthase: K3U95_21980.
  2-cis,6-trans-Farnesyl diphosphate => trans,octacis-Decaprenyl diphosphate. 2-cis,6-trans-Farnesyl diphosphate + 7 Isopentenyl diphosphate <=> trans,octacis-Decaprenyl diphosphate + 7 Diphosphate (R09244, EC 2.5.1.86). Catalysed by trans,polycis-decaprenyl diphosphate synthase: K3U95_16515.
  1-Hydroxy-2-methyl-2-butenyl 4-diphosphate => Dimethylallyl diphosphate. Dimethylallyl diphosphate + 2 Oxidized ferredoxin + H2O <=> 1-Hydroxy-2-methyl-2-butenyl 4-diphosphate + 2 Reduced ferredoxin + 2 H+ (R08210, EC 1.17.7.4). Catalysed by 4-hydroxy-3-methylbut-2-en-1-yl diphosphate reductase: K3U95_21770.
